Response to metal ions

Organism: Canis familiaris
Source: Reactome R-CFA-5660526; GO: response to metal ion (GO:0010038)

Inferred computationally, by protein orthology, from the curated human pathway; names of forms and residue numbers follow that pathway's proteins.

Evidence (PubMed): 22289350, 19021537, 25405524, 17462582

Parent pathway: Cellular responses to stimuli
Child pathways:
- Metallothioneins bind metals

Members (sub-pathways included) (3): A0A8I3NL40, LOC119877135, MT-III